EMBL GEMs Actinocatenispora sera NRRL B 24477: Amino acids and related molecules
Organism: Actinocatenispora sera NRRL B 24477
9 reactions and 6 genes.
The model file names no subsystems; reactions are grouped by the subsystem or pathway that their identifiers have in BiGG, VMH, KEGG or MetaCyc, so a group may be only a fragment of its pathway.

1. D alanyl aminopeptidase (DAAOP), EC 3.4.13.22
   D-Alanyl-D-alanine + H2O -> 2 D-Alanine  (extracellular space)
   Genes: WP_030447574.1

2. Dihydroxy acid dehydratase  2 3 dihydroxy 3 methylpentanoate (DHAD3)
   (R)-2,3-Dihydroxy-3-methylpentanoate -> H2O + R 2 Oxo 3 methylpentanoate  (cytosol)

3. Isoleucine dehydrogenase (ILEDHr), EC 1.4.1.20, 1.4.1.9
   H2O + L-Isoleucine + NAD+ <-> H+ + NADH + Ammonium + R 2 Oxo 3 methylpentanoate  (cytosol)
   Genes: WP_030448413.1

4. Gamma glutamyltransferase (GGTAe2), EC 3.4.19, 3.4.19.13
   Reduced glutathione + H2O <-> Cys-Gly + L-Glutamate  (extracellular space)
   Genes: WP_030446594.1

5. Imidazolonepropionase (IZPN_1), EC 3.5.2, 3.5.2.7
   H2O + 4-Imidazolone-5-propanoate -> N-Formimidoyl-L-glutamate  (cytosol)
   Genes: WP_030445084.1

6. 5 deoxyribos 5 ylhomocysteinase (RHCYS), EC 4.4.1.21
   H2O + S-Ribosyl-L-homocysteine -> L-Homocysteine + D-Ribose  (cytosol)

7. Tryptophanase  L cysteine (TRPAS1), EC 4.4.1.1, 4.4.1.28, 4.4.1.8
   L-Cysteine + H2O -> H+ + Hydrogen sulfide + Ammonium + Pyruvate  (cytosol)
   Genes: WP_084132293.1

8. L methionine R oxide reductase  trdrd (METSR_R1)
   Reduced thioredoxin + L methionine R oxide -> H2O + L-Methionine + Oxidized thioredoxin  (cytosol)
   Genes: WP_030449588.1

9. L methionine R oxide  H2O2 (METSR_R2)
   Hydrogen peroxide + L-Methionine -> H2O + L methionine R oxide  (cytosol)
   Genes: WP_030449588.1